Organism: Shuttleworthella satelles DSM 14600. Proteins placed by automatic annotation (unreviewed entries).

Sub-pathway: D-alanine from L-alanine
Step 1 of 1: alanine racemase (EC 5.1.1.1). Genes: alr (GCWU000342_01129, C4GB28)
  L-alanine = D-alanine [RHEA:20249]

Pathway: D-alanine biosynthesis (amino-acid biosynthesis) in Shuttleworthella satelles DSM 14600.
